L-cysteine biosynthesis in Afipia carboxidovorans OM5

Class: Amino-acid biosynthesis. Proteins placed by automatic annotation (unreviewed entries).

Sub-pathway: L-cysteine from L-serine
Step 1 of 2: serine O-acetyltransferase (EC 2.3.1.30). Genes: cysE (OCA5_c24730, B6JHY2)
  L-serine + acetyl-CoA = O-acetyl-L-serine + CoA [RHEA:24560]
Step 2 of 2: cysteine synthase (EC 2.5.1.47). Genes: cysK1 (OCA5_c18050, B6JFB9)
  O-acetyl-L-serine + hydrogen sulfide = L-cysteine + acetate [RHEA:14829]
